16bestgem Ascophyllum nodosum MALE: Reactions with no subsystem (part 7 of 13)
Organism: Ascophyllum nodosum
1065 reactions and 4010 genes.

477. RXN-10948
   D-myo-inositol (4,5)-bisphosphate + ATP -> H+ + D-myo-inositol (1,4,5)-trisphosphate + ADP  (cytosol)
   Genes: A_nodosum_M_contig864_13_2

478. ATP:1D-myo-inositol-1,4,5-trisphosphate 3,6-phosphotransferase
   2 ATP + D-myo-inositol (1,4,5)-trisphosphate -> D-myo-inositol 1,3,4,5,6-pentakisphosphate + 2 ADP + 2 H+  (cytosol)
   Genes: A_nodosum_M_contig864_13_2

479. RXN-10963
   a diphospho-1D-myo-inositol tetrakisphosphate + H2O <-> D-myo-inositol 1,3,4,5,6-pentakisphosphate + phosphate + H+  (cytosol)
   Genes: (A_nodosum_M_contig122_20_1) or (A_nodosum_M_contig805_13_15) or (A_nodosum_M_contig117_46_1)

480. myo-Inositol 1-phosphate phosphahydrolase
   a myo-inositol monophosphate + H2O -> myo-inositol + phosphate  (cytosol)
   Genes: (A_nodosum_M_contig361_7_1) or (A_nodosum_M_contig354_35_2 and A_nodosum_M_contig992_10_1) or (A_nodosum_M_contig262_36_1) or (A_nodosum_M_contig34_121_1) or (A_nodosum_M_contig390_28_1)

481. RXN-20525
   a CDP-1-acyl-2-arachidonoyl-glycerol + myo-inositol -> a 1-acyl-2-arachidonoyl-phosphatidylinositol + CMP + H+  (cytosol)
   Genes: (A_nodosum_M_contig442_8_1) or (A_nodosum_M_contig389_22_1) or (A_nodosum_M_contig389_22_1 and A_nodosum_M_contig442_8_1)

482. RXN-20526
   a 1-acyl-2-arachidonoyl-phosphatidylinositol + ATP -> a 1-acyl-2-arachidonoyl-phosphatidylinositol 4-phosphate + ADP + H+  (cytosol)
   Genes: (A_nodosum_M_contig62_61_2) or (A_nodosum_M_contig688_12_2) or (A_nodosum_M_contig236_35_2) or (A_nodosum_M_contig378_4_2) or (A_nodosum_M_contig1160_24_3) or (A_nodosum_M_contig1197_12_10) or (A_nodosum_M_contig447_18_1) or (A_nodosum_M_contig447_18_1 and A_nodosum_M_contig1160_24_3) or (A_nodosum_M_contig4_18_6) or (A_nodosum_M_contig888_7_2)

483. RXN-20527
   a 1-acyl-2-arachidonoyl-phosphatidylinositol 4-phosphate + ATP -> a 1-acyl-2-arachidonoyl-sn-glycero-3-phospho-D-myo-inositol 4,5-bisphosphate + ADP + H+  (cytosol)
   Genes: (A_nodosum_M_contig627_22_1) or (A_nodosum_M_contig287_47_2) or (A_nodosum_M_contig841_6_1 and A_nodosum_M_contig1764_1_1) or (A_nodosum_M_contig250_18_1) or (A_nodosum_M_contig459_11_2) or (A_nodosum_M_contig56_12_3) or (A_nodosum_M_contig349_27_2) or (A_nodosum_M_contig1219_2_21) or (A_nodosum_M_contig497_42_1) or (A_nodosum_M_contig604_20_2) or (A_nodosum_M_contig135_8_2) or (A_nodosum_M_contig2385_4_1) or (A_nodosum_M_contig485_15_4) or (A_nodosum_M_contig459_11_2 and A_nodosum_M_contig349_27_2 and A_nodosum_M_contig250_18_1 and A_nodosum_M_contig627_22_1) or (A_nodosum_M_contig3336_4_1) or (A_nodosum_M_contig13729_1_1) or (A_nodosum_M_contig1819_11_1 and A_nodosum_M_contig1819_12_1)

484. RXN-10953
   1D-myo-inositol 5-monophosphate + H2O -> myo-inositol + phosphate  (cytosol)
   Genes: (A_nodosum_M_contig361_7_1) or (A_nodosum_M_contig354_35_2 and A_nodosum_M_contig992_10_1) or (A_nodosum_M_contig262_36_1) or (A_nodosum_M_contig34_121_1) or (A_nodosum_M_contig390_28_1)

485. RXN-10949
   1D-myo-inositol 6-monophosphate + H2O -> myo-inositol + phosphate  (cytosol)
   Genes: (A_nodosum_M_contig361_7_1) or (A_nodosum_M_contig354_35_2 and A_nodosum_M_contig992_10_1) or (A_nodosum_M_contig262_36_1) or (A_nodosum_M_contig34_121_1) or (A_nodosum_M_contig390_28_1)

486. inositol-1,3,4-trisphosphate 4-phosphatase
   D-myo-inositol (1,3,4)-trisphosphate + H2O -> D-myo-inositol (1,3)-bisphosphate + phosphate  (cytosol)
   Genes: A_nodosum_M_contig129_45_1

487. RXN-10965
   1D-myo-inositol 1,5-bis(diphosphate) 2,3,4,6-tetrakisphosphate + H2O <-> H+ + 1D-myoinositol 5-diphosphate 1,2,3,4,6-pentakisphosphate + phosphate  (cytosol)
   Genes: (A_nodosum_M_contig122_20_1) or (A_nodosum_M_contig805_13_15) or (A_nodosum_M_contig117_46_1)

488. 5-Diphosphoinositol pentakisphosphate diphosphohydrolase
   1D-myoinositol 5-diphosphate 1,2,3,4,6-pentakisphosphate + H2O -> phytate + phosphate + H+  (cytosol)
   Genes: (A_nodosum_M_contig805_13_15) or (A_nodosum_M_contig122_20_1) or (A_nodosum_M_contig117_46_1)

489. RXN-10977
   1D-myo-inositol 1-diphosphate 2,3,4,5,6-pentakisphosphate + H2O <-> phytate + phosphate + H+  (cytosol)
   Genes: (A_nodosum_M_contig805_13_15) or (A_nodosum_M_contig122_20_1) or (A_nodosum_M_contig117_46_1)

490. RXN-10978
   1D-myo-inositol 3-diphosphate 1,2,4,5,6-pentakisphosphate + H2O <-> phytate + phosphate + 2 H+  (cytosol)
   Genes: (A_nodosum_M_contig122_20_1) or (A_nodosum_M_contig805_13_15) or (A_nodosum_M_contig117_46_1)

491. RXN-7186
   1D-myo-inositol (1,2,3,4,6)-pentakisphosphate + ATP <-> H+ + phytate + ADP  (cytosol)
   Genes: A_nodosum_M_contig864_13_2

492. RXN-10975
   1D-myo-inositol 1,5-bis(diphosphate) 2,3,4,6-tetrakisphosphate + H2O <-> H+ + 1D-myo-inositol 1-diphosphate 2,3,4,5,6-pentakisphosphate + phosphate  (cytosol)
   Genes: (A_nodosum_M_contig805_13_15) or (A_nodosum_M_contig122_20_1) or (A_nodosum_M_contig117_46_1)

493. RXN-10976
   3,5-bisdiphosphoinositol-1D-myo-inositol 2,3,4,6-tetrakisphosphate + H2O <-> 1D-myo-inositol 3-diphosphate 1,2,4,5,6-pentakisphosphate + phosphate  (cytosol)
   Genes: (A_nodosum_M_contig122_20_1) or (A_nodosum_M_contig805_13_15) or (A_nodosum_M_contig117_46_1)

494. G/T glycosylase
   a DNA containing a mismatch + H2O -> an apyrimidinic site in DNA + thymine  (cytosol)
   Genes: A_nodosum_M_contig1396_7_1

495. dihydropyrimidine dehydrogenase (NAD+)
   5,6-dihydrothymine + NAD+ <-> thymine + NADH + H+  (cytosol)
   Genes: A_nodosum_M_contig2438_8_4

496. ATP phosphohydrolase (protein-secreting)
   wound RNA + ATP + H2O -> an unwound RNA + ADP + phosphate + H+  (cytosol)
   Genes: (A_nodosum_M_contig154_3_1) or (A_nodosum_M_contig996_37_1) or (A_nodosum_M_contig1859_3_1) or (A_nodosum_M_contig1098_3_1) or (A_nodosum_M_contig784_2_1 and A_nodosum_M_contig2935_15_1 and A_nodosum_M_contig784_19_2 and A_nodosum_M_contig784_3_1 and A_nodosum_M_contig784_21_1 and A_nodosum_M_contig2935_13_1) or (A_nodosum_M_contig520_9_1 and A_nodosum_M_contig520_11_1) or (A_nodosum_M_contig66_87_2) or (A_nodosum_M_contig653_23_1) or (A_nodosum_M_contig132_51_1) or (A_nodosum_M_contig2186_13_2) or (A_nodosum_M_contig1165_18_2) or (A_nodosum_M_contig1060_4_2) or (A_nodosum_M_contig123_36_1) or (A_nodosum_M_contig44_77_7) or (A_nodosum_M_contig2761_5_1) or (A_nodosum_M_contig490_23_1) or (A_nodosum_M_contig592_40_4) or (A_nodosum_M_contig1122_17_2) or (A_nodosum_M_contig465_13_1) or (A_nodosum_M_contig87_6_8) or (A_nodosum_M_contig77_36_3) or (A_nodosum_M_contig542_29_1) or (A_nodosum_M_contig422_22_2) or (A_nodosum_M_contig302_7_1) or (A_nodosum_M_contig415_13_1 and A_nodosum_M_contig415_18_9) or (A_nodosum_M_contig1454_20_2) or (A_nodosum_M_contig130_64_2) or (A_nodosum_M_contig531_18_2) or (A_nodosum_M_contig40_10_1) or (A_nodosum_M_contig480_25_2) or (A_nodosum_M_contig547_33_2) or (A_nodosum_M_contig17_116_5) or (A_nodosum_M_contig180_36_2) or (A_nodosum_M_contig250_37_1) or (A_nodosum_M_contig518_34_1) or (A_nodosum_M_contig226_20_15) or (A_nodosum_M_contig2980_6_3) or (A_nodosum_M_contig606_19_1) or (A_nodosum_M_contig419_11_1) or (A_nodosum_M_contig314_49_4) or (A_nodosum_M_contig318_18_1) or (A_nodosum_M_contig568_22_2) or (A_nodosum_M_contig312_54_1) or (A_nodosum_M_contig96_48_2) or (A_nodosum_M_contig38_83_4) or (A_nodosum_M_contig4305_1_11 and A_nodosum_M_contig181_65_1) or (A_nodosum_M_contig604_30_6) or (A_nodosum_M_contig385_19_2) or (A_nodosum_M_contig6989_1_1) or (A_nodosum_M_contig82_53_5) or (A_nodosum_M_contig174_63_2) or (A_nodosum_M_contig1139_18_2) or (A_nodosum_M_contig14_77_17) or (A_nodosum_M_contig643_29_11) or (A_nodosum_M_contig417_18_1) or (A_nodosum_M_contig58_5_2) or (A_nodosum_M_contig799_26_1) or (A_nodosum_M_contig144_29_1) or (A_nodosum_M_contig4_197_1) or (A_nodosum_M_contig298_31_1) or (A_nodosum_M_contig58_66_2) or (A_nodosum_M_contig1052_30_4) or (A_nodosum_M_contig1062_1_5) or (A_nodosum_M_contig419_61_1) or (A_nodosum_M_contig550_15_3) or (A_nodosum_M_contig87_42_1 and A_nodosum_M_contig87_45_1 and A_nodosum_M_contig87_46_1) or (A_nodosum_M_contig1476_2_1) or (A_nodosum_M_contig8173_1_1 and A_nodosum_M_contig3411_8_2) or (A_nodosum_M_contig364_11_7) or (A_nodosum_M_contig706_7_1) or (A_nodosum_M_contig175_3_2) or (A_nodosum_M_contig209_48_1) or (A_nodosum_M_contig1317_3_1) or (A_nodosum_M_contig28_48_3) or (A_nodosum_M_contig126_14_1) or (A_nodosum_M_contig25_57_2) or (A_nodosum_M_contig1_156_2) or (A_nodosum_M_contig2397_1_1) or (A_nodosum_M_contig5634_2_1) or (A_nodosum_M_contig440_19_4) or (A_nodosum_M_contig3344_10_2) or (A_nodosum_M_contig50_48_2) or (A_nodosum_M_contig33_8_33) or (A_nodosum_M_contig87_42_1) or (A_nodosum_M_contig5738_1_1) or (A_nodosum_M_contig21_96_1) or (A_nodosum_M_contig3411_8_2) or (A_nodosum_M_contig184_2_5) or (A_nodosum_M_contig123_47_2) or (A_nodosum_M_contig108_18_1) or (A_nodosum_M_contig2872_10_1) or (A_nodosum_M_contig181_65_1) or (A_nodosum_M_contig333_38_14) or (A_nodosum_M_contig17_105_7) or (A_nodosum_M_contig2968_10_1) or (A_nodosum_M_contig88_55_4) or (A_nodosum_M_contig606_19_1 and A_nodosum_M_contig1454_20_2) or (A_nodosum_M_contig2249_9_1) or (A_nodosum_M_contig4523_10_1) or (A_nodosum_M_contig34_127_1) or (A_nodosum_M_contig173_65_1 and A_nodosum_M_contig173_67_1) or (A_nodosum_M_contig518_34_1 and A_nodosum_M_contig21_96_1) or (A_nodosum_M_contig5073_3_1 and A_nodosum_M_contig168_160_1 and A_nodosum_M_contig6352_18_1 and A_nodosum_M_contig206_29_3 and A_nodosum_M_contig10217_7_2 and A_nodosum_M_contig1055_20_1 and A_nodosum_M_contig4173_26_1) or (A_nodosum_M_contig419_13_1 and A_nodosum_M_contig419_19_1 and A_nodosum_M_contig419_22_1 and A_nodosum_M_contig419_21_1) or (A_nodosum_M_contig821_17_3) or (A_nodosum_M_contig2279_16_1) or (A_nodosum_M_contig440_28_2) or (A_nodosum_M_contig573_29_1) or (A_nodosum_M_contig61_72_4) or (A_nodosum_M_contig2495_7_1) or (A_nodosum_M_contig83_52_1) or (A_nodosum_M_contig229_32_2) or (A_nodosum_M_contig25_26_6) or (A_nodosum_M_contig1962_4_2) or (A_nodosum_M_contig2935_12_1) or (A_nodosum_M_contig784_6_1) or (A_nodosum_M_contig185_20_1)

497. ATP phosphohydrolase (protein-secreting)
   ATP + H2O + a supercoiled duplex DNA -> ADP + phosphate + H+ + 2 a single stranded DNA  (cytosol)
   Genes: (A_nodosum_M_contig3390_14_1) or (A_nodosum_M_contig305_16_2) or (A_nodosum_M_contig1201_25_1) or (A_nodosum_M_contig1247_46_2) or (A_nodosum_M_contig420_64_1) or (A_nodosum_M_contig217_46_2) or (A_nodosum_M_contig4305_1_11 and A_nodosum_M_contig181_65_1) or (A_nodosum_M_contig499_24_2 and A_nodosum_M_contig499_7_1) or (A_nodosum_M_contig119_83_1) or (A_nodosum_M_contig113_57_1 and A_nodosum_M_contig113_46_1 and A_nodosum_M_contig113_54_1 and A_nodosum_M_contig113_48_1) or (A_nodosum_M_contig838_8_1) or (A_nodosum_M_contig342_8_1 and A_nodosum_M_contig3390_14_1 and A_nodosum_M_contig342_7_1 and A_nodosum_M_contig372_18_1 and A_nodosum_M_contig342_9_1) or (A_nodosum_M_contig2213_5_2 and A_nodosum_M_contig673_2_2 and A_nodosum_M_contig2_24_1 and A_nodosum_M_contig673_6_1 and A_nodosum_M_contig2213_1_1) or (A_nodosum_M_contig249_25_4) or (A_nodosum_M_contig5073_3_1 and A_nodosum_M_contig168_160_1 and A_nodosum_M_contig6352_18_1 and A_nodosum_M_contig206_29_3 and A_nodosum_M_contig10217_7_2 and A_nodosum_M_contig1055_20_1 and A_nodosum_M_contig4173_26_1) or (A_nodosum_M_contig449_27_5) or (A_nodosum_M_contig14_77_17) or (A_nodosum_M_contig542_29_1) or (A_nodosum_M_contig41_45_1) or (A_nodosum_M_contig3_69_10) or (A_nodosum_M_contig1653_8_1) or (A_nodosum_M_contig104_35_5) or (A_nodosum_M_contig105_27_1) or (A_nodosum_M_contig1458_18_2) or (A_nodosum_M_contig22_47_1) or (A_nodosum_M_contig1222_8_2) or (A_nodosum_M_contig1116_6_4) or (A_nodosum_M_contig1065_37_4) or (A_nodosum_M_contig302_7_1) or (A_nodosum_M_contig83_21_4) or (A_nodosum_M_contig67_85_1) or (A_nodosum_M_contig859_5_1) or (A_nodosum_M_contig1012_8_1) or (A_nodosum_M_contig785_28_2) or (A_nodosum_M_contig183_47_1 and A_nodosum_M_contig721_37_1) or (A_nodosum_M_contig26_69_3 and A_nodosum_M_contig3939_4_1) or (A_nodosum_M_contig1485_2_171) or (A_nodosum_M_contig922_13_1) or (A_nodosum_M_contig26_73_4) or (A_nodosum_M_contig1163_14_1) or (A_nodosum_M_contig721_36_1) or (A_nodosum_M_contig1280_22_2) or (A_nodosum_M_contig168_35_1) or (A_nodosum_M_contig358_3_1) or (A_nodosum_M_contig1310_19_16) or (A_nodosum_M_contig1243_23_1) or (A_nodosum_M_contig206_67_1) or (A_nodosum_M_contig2249_9_1) or (A_nodosum_M_contig74_6_1) or (A_nodosum_M_contig1223_9_2) or (A_nodosum_M_contig158_49_1 and A_nodosum_M_contig595_1_1 and A_nodosum_M_contig4751_2_1) or (A_nodosum_M_contig250_29_2) or (A_nodosum_M_contig1906_8_1) or (A_nodosum_M_contig101_47_2) or (A_nodosum_M_contig2591_7_1 and A_nodosum_M_contig2591_4_1) or (A_nodosum_M_contig512_9_1) or (A_nodosum_M_contig1096_23_1) or (A_nodosum_M_contig608_17_1) or (A_nodosum_M_contig21_129_3) or (A_nodosum_M_contig987_1_2) or (A_nodosum_M_contig2968_5_7 and A_nodosum_M_contig1617_19_2) or (A_nodosum_M_contig41_46_11) or (A_nodosum_M_contig234_3_7) or (A_nodosum_M_contig23_70_2) or (A_nodosum_M_contig833_2_3) or (A_nodosum_M_contig1412_3_24) or (A_nodosum_M_contig1653_6_1) or (A_nodosum_M_contig1116_6_4 and A_nodosum_M_contig1485_2_171) or (A_nodosum_M_contig16_27_6) or (A_nodosum_M_contig773_39_2) or (A_nodosum_M_contig258_16_4 and A_nodosum_M_contig595_2_1 and A_nodosum_M_contig303_75_2) or (A_nodosum_M_contig43_21_8) or (A_nodosum_M_contig1945_6_1) or (A_nodosum_M_contig2591_7_1) or (A_nodosum_M_contig2219_1_1) or (A_nodosum_M_contig1_57_1) or (A_nodosum_M_contig1617_19_2) or (A_nodosum_M_contig113_57_1 and A_nodosum_M_contig113_54_1) or (A_nodosum_M_contig372_18_1) or (A_nodosum_M_contig2369_3_1) or (A_nodosum_M_contig342_7_1) or (A_nodosum_M_contig57_66_1) or (A_nodosum_M_contig443_3_1) or (A_nodosum_M_contig3_37_1 and A_nodosum_M_contig545_3_1 and A_nodosum_M_contig327_18_1 and A_nodosum_M_contig1966_4_1) or (A_nodosum_M_contig4751_2_1) or (A_nodosum_M_contig534_5_3) or (A_nodosum_M_contig113_46_1 and A_nodosum_M_contig113_48_1)

498. DNA primase
   a single stranded DNA + a ribonucleoside triphosphate -> ssDNA/pppN(pN)n-1 hybrid + diphosphate  (cytosol)
   Genes: (A_nodosum_M_contig332_1_1) or (A_nodosum_M_contig1197_9_1) or (A_nodosum_M_contig433_35_2) or (A_nodosum_M_contig5577_2_1) or (A_nodosum_M_contig223_49_1) or (A_nodosum_M_contig688_6_2) or (A_nodosum_M_contig23_70_2) or (A_nodosum_M_contig216_7_2) or (A_nodosum_M_contig24_11_3)

499. carboxylesterase
   cocaine + H2O -> H+ + ecgonine methyl ester + benzoate  (cytosol)
   Genes: (A_nodosum_M_contig646_7_1) or (A_nodosum_M_contig226_6_1)

500. cytochrome-b5 reductase activity, acting on NAD(P)H
   2 a ferrihemoglobin + NADH -> 2 a ferrohemoglobin + NAD+ + H+  (cytosol)
   Genes: (A_nodosum_M_contig628_34_1) or (A_nodosum_M_contig589_17_2) or (A_nodosum_M_contig1265_26_1) or (A_nodosum_M_contig366_39_1) or (A_nodosum_M_contig2990_1_1) or (A_nodosum_M_contig544_18_1) or (A_nodosum_M_contig366_41_1 and A_nodosum_M_contig366_39_1 and A_nodosum_M_contig366_40_1) or (A_nodosum_M_contig366_40_1) or (A_nodosum_M_contig366_41_1) or (A_nodosum_M_contig123_75_2)

501. RXN-11217
   hydantoin + H2O <-> N-carbamoylglycine + H+  (cytosol)
   Genes: A_nodosum_M_contig623_22_2

502. 4-coumarate:CoA ligase (AMP-forming)
   5-hydroxyferulate + CoA + ATP -> AMP + diphosphate + 5-hydroxy-feruloyl-CoA  (cytosol)
   Genes: A_nodosum_M_contig102_88_1

503. feruloyl-CoA:p-Coumaroyl-diketide-CoA C-feruloyltransferase(thioester-hydrolysing and decarboxylating)
   feruloyl-CoA + 4-coumaroylacetyl-CoA + H2O -> demethoxycurcumin + 2 CoA + CO2  (cytosol)
   Genes: (A_nodosum_M_contig653_8_1) or (A_nodosum_M_contig385_3_2) or (A_nodosum_M_contig653_8_1 and A_nodosum_M_contig385_3_2)

504. feruloyl-CoA:feruloyl-diketide-CoA C-feruloyltransferase(thioester-hydrolysing and decarboxylating)
   feruloyl-CoA + feruloylacetyl-CoA + H2O -> curcumin + 2 CoA + CO2  (cytosol)
   Genes: (A_nodosum_M_contig653_8_1) or (A_nodosum_M_contig385_3_2) or (A_nodosum_M_contig653_8_1 and A_nodosum_M_contig385_3_2)

505. 4-hydroxybenzoate nonaprenyltransferase
   an isoprenoid diphosphate + 4-Hydroxybenzoate -> a 4-hydroxy-3-polyprenylbenzoate + diphosphate  (cytosol)
   Genes: (A_nodosum_M_contig1639_10_2) or (A_nodosum_M_contig511_28_1)

506. (all-E) hexaprenyl diphosphate synthase
   geranylgeranyl diphosphate + 2 3-methylbut-3-en-1-yl diphosphate -> all-trans-hexaprenyl diphosphate + 2 diphosphate  (cytosol)
   Genes: (A_nodosum_M_contig924_12_2) or (A_nodosum_M_contig924_12_2 and A_nodosum_M_contig774_43_1) or (A_nodosum_M_contig1858_16_1)

507. Os03g0599800 protein
   UDP-β-L-arabinofuranose <-> UDP-β-L-arabinopyranose  (cytosol)
   Genes: (A_nodosum_M_contig50_82_1) or (A_nodosum_M_contig436_12_1)

508. C1A heparanase
   heparan sulfate containing a glucuronate--N,3-O-disulfo-D-glucosamine disaccharide + H2O -> short heparan sulfate fragments  (cytosol)
   Genes: (A_nodosum_M_contig174_64_2) or (A_nodosum_M_contig511_28_1) or (A_nodosum_M_contig61_33_1) or (A_nodosum_M_contig292_32_1)

509. RXN-11554
   heparan sulfate containing a glucuronate--N,6-O-disulfo-D-glucosamine disaccharide + H2O <-> short heparan sulfate fragments  (cytosol)
   Genes: (A_nodosum_M_contig174_64_2) or (A_nodosum_M_contig511_28_1) or (A_nodosum_M_contig61_33_1) or (A_nodosum_M_contig292_32_1)

510. RXN-11570
   [keratan sulfate]-α-N-acetyl-D-glucosamine 6-O-sulfate + H2O -> [keratan sulfate]-α-N-acetyl-D-glucosamine + sulfate + H+  (cytosol)
   Genes: A_nodosum_M_contig88_25_2

511. 16S rRNA (guanine1207-N2)-methyltransferase
   S-adenosyl-L-methionine + a guanine1207 in 16S rRNA -> S-adenosyl-L-homocysteine + an N2-methylguanine1207 in 16S rRNA + H+  (cytosol)
   Genes: A_nodosum_M_contig2993_2_1

512. 16S rRNA (guanine527-N7)-methyltransferase
   S-adenosyl-L-methionine + a guanine527 in 16S rRNA -> S-adenosyl-L-homocysteine + an N7-methylguanine527 in 16S rRNA  (cytosol)
   Genes: A_nodosum_M_contig378_3_1

513. 21S rRNA (uridine2791-2'-O)-methyltransferase
   S-adenosyl-L-methionine + a uridine2791 in 21S rRNA -> S-adenosyl-L-homocysteine + H+ + a 2'-O-methyluridine2791 in 21S rRNA  (cytosol)
   Genes: A_nodosum_M_contig87_51_1

514. FOMT
   3 S-adenosyl-L-methionine + tricetin -> 3 H+ + 3 S-adenosyl-L-homocysteine + 3',4',5'-O-trimethyltricetin  (cytosol)
   Genes: A_nodosum_M_contig346_1_2 and A_nodosum_M_contig346_3_1

515. 23S rRNA (guanosine2251-2'-O)-methyltransferase
   S-adenosyl-L-methionine + guanosine2251 in 23S rRNA -> 2-O-methylguanosine2251 in 23S rRNA + S-adenosyl-L-homocysteine + H+  (cytosol)
   Genes: A_nodosum_M_contig598_31_2

516. 16S rRNA (cytosine967-C5)-methyltransferase
   S-adenosyl-L-methionine + a cytosine967 in 16S rRNA -> a 5-methylcytosine967 in 16S rRNA + S-adenosyl-L-homocysteine + H+  (cytosol)
   Genes: A_nodosum_M_contig1800_6_8

517. 23S rRNA (pseudouridine1915-N3)-methyltransferase
   S-adenosyl-L-methionine + a pseudouridine1915 in 23S rRNA -> S-adenosyl-L-homocysteine + an N3-methylpseudouridine1915 in 23S rRNA + H+  (cytosol)
   Genes: A_nodosum_M_contig1906_13_1

518. 23S rRNA (adenine1618-N6)-methyltransferase
   S-adenosyl-L-methionine + adenine1618 in 23S rRNA -> an N6-methyladenine1618 in 23S rRNA + S-adenosyl-L-homocysteine + H+  (cytosol)
   Genes: (A_nodosum_M_contig588_15_1) or (A_nodosum_M_contig13_25_2)

519. 16S rRNA (uracil1498-N3)-methyltransferase
   S-adenosyl-L-methionine + a uracil1498 in 16S rRNA -> S-adenosyl-L-homocysteine + an N3-methyluracil1498 in 16S rRNA + H+  (cytosol)
   Genes: A_nodosum_M_contig173_74_1

520. 23S rRNA (cytosine1962-C5)-methyltransferase
   S-adenosyl-L-methionine + a cytosine1962 in 23S rRNA -> H+ + a 5-methylcytosine1962 in 23S rRNA + S-adenosyl-L-homocysteine  (cytosol)
   Genes: A_nodosum_M_contig2708_2_1

521. hyaluronidase
   dermatan sulfate containing 4-O-sulfo-N-acetyl-D-galactosamine and L-iduronate 2-O-sulfate + H2O -> dermatan sulfate repeat unit  (cytosol)
   Genes: A_nodosum_M_contig297_38_1

522. RXN-11620
   H2O + chondroitin sulfate -> chondroitin sulfate disaccharide  (cytosol)
   Genes: A_nodosum_M_contig297_38_1

523. 16S rRNA (adenine1518-N6/adenine1519-N6)-dimethyltransferase
   4 S-adenosyl-L-methionine + adenine1518/adenine1519 in 16S rRNA -> 4 H+ + N6-dimethyladenine1518/N6-dimethyladenine1519in 16S rRNA + 4 S-adenosyl-L-homocysteine  (cytosol)
   Genes: (A_nodosum_M_contig2993_2_1) or (A_nodosum_M_contig2016_1_1 and A_nodosum_M_contig3676_3_1 and A_nodosum_M_contig2049_2_1 and A_nodosum_M_contig1023_1_1)

524. 18S rRNA (adenine1779-N6/adenine1780-N6)-dimethyltransferase
   4 S-adenosyl-L-methionine + an adenine1779/adenine1780 in 18S rRNA -> 4 S-adenosyl-L-homocysteine + 4 H+ + an N6-dimethyladenine1779/N6-dimethyladenine1780 in 18S rRNA  (cytosol)
   Genes: (A_nodosum_M_contig1653_3_1) or (A_nodosum_M_contig3523_1_3) or (A_nodosum_M_contig785_24_2)

525. 16S rRNA (cytidine1402-2'-O)-methyltransferase
   S-adenosyl-L-methionine + a cytidine1402 in 16S rRNA -> H+ + S-adenosyl-L-homocysteine + a 2'-O-methylcytidine1402 in 16S rRNA  (cytosol)
   Genes: A_nodosum_M_contig239_60_1

526. insulin-like growth factor binding protein-4 protease
   H2O + an insulin-like growth factor-binding protein 4 -> 2 a peptide  (cytosol)
   Genes: A_nodosum_M_contig5743_1_1

527. insulin-like growth factor binding protein-4 protease
   H2O + an insulin-like growth factor-binding protein 5 -> 2 a peptide  (cytosol)
   Genes: A_nodosum_M_contig5743_1_1

528. separase
   H2O + a RAD21 cohesin subunit -> 2 a peptide  (cytosol)
   Genes: (A_nodosum_M_contig15_111_1) or (A_nodosum_M_contig15_110_1) or (A_nodosum_M_contig15_110_1 and A_nodosum_M_contig15_111_1)

529. FAD AMP-lyase (cyclic-FMN-forming)
   FAD -> AMP + riboflavin cyclic-4',5'-phosphate  (cytosol)
   Genes: A_nodosum_M_contig1783_6_1

530. ASP1
   H2O + a β-amyloid precursor protein -> a β-cleaved soluble APP peptide + a β-cleaved C-terminal membrane-associated APP peptide  (cytosol)
   Genes: A_nodosum_M_contig1_89_1

531. ASP1
   H2O + a β-amyloid precursor protein -> a β-cleaved soluble APP peptide + a β-cleaved C-terminal membrane-associated APP peptide  (cytosol)
   Genes: A_nodosum_M_contig1_89_1

532. 2-methoxy-6-polyprenyl-1,4-benzoquinol methylase
   S-adenosyl-L-methionine + a 2-methoxy-6-all-trans-polyprenyl-1,4-benzoquinol -> a 6-methoxy-3-methyl-2-all-trans-polyprenyl-1,4-benzoquinol + S-adenosyl-L-homocysteine + H+  (cytosol)
   Genes: A_nodosum_M_contig396_6_1

533. 2-octaprenyl-3-methyl-5-hydroxy-6-methoxy-1,4-benzoquinone methyltransferase
   S-adenosyl-L-methionine + a 3-demethyubiquinol -> a ubiquinol + S-adenosyl-L-homocysteine + H+  (cytosol)
   Genes: (A_nodosum_M_contig7_48_5) or (A_nodosum_M_contig307_33_1) or (A_nodosum_M_contig234_18_1)

534. 8'-apo-beta-carotenal 15,15'-oxygenase
   8'-apo-β-carotenal + dioxygen -> all-trans-retinal + (2E,4E,6E)-2,6-dimethylocta-2,4,6-trienedial  (cytosol)
   Genes: (A_nodosum_M_contig1549_5_5 and A_nodosum_M_contig1549_3_2) or (A_nodosum_M_contig455_3_1)

535. all-trans-retinol dehydrogenase (NAD)
   all-trans-retinol + NAD+ <-> all-trans-retinal + H+ + NADH  (cytosol)
   Genes: (A_nodosum_M_contig80_57_1 and A_nodosum_M_contig80_73_1 and A_nodosum_M_contig80_77_1 and A_nodosum_M_contig3988_1_1) or (A_nodosum_M_contig995_31_6 and A_nodosum_M_contig1163_19_5) or (A_nodosum_M_contig874_10_1)

536. RXN-11811
   H+ + ammonia <-> ammonium  (cytosol)

537. 16S PsiI516 synthase
   a uridine516 in 16S rRNA -> a 16S rRNA pseudouridine516  (cytosol)
   Genes: A_nodosum_M_contig223_61_2

538. 23S rRNA pseudouridine2457 synthase
   uridine2457 in 23S rRNA -> a pseudouridine2457 in 23S rRNA  (cytosol)
   Genes: (A_nodosum_M_contig185_17_1) or (A_nodosum_M_contig223_61_2)

539. 23S rRNA pseudouridine2604 synthase
   a uridine2604 in 23S rRNA -> a pseudouridine2604 in 23S rRNA  (cytosol)
   Genes: (A_nodosum_M_contig1850_2_1) or (A_nodosum_M_contig387_41_1) or (A_nodosum_M_contig223_61_2)

540. 23S rRNA pseudouridine2605 synthase
   uridine2605 in 23S rRNA -> a pseudouridine2605 in 23S rRNA  (cytosol)
   Genes: (A_nodosum_M_contig223_61_2) or (A_nodosum_M_contig387_41_1) or (A_nodosum_M_contig1850_2_1)

541. 23S rRNA pseudouridine1911/1915/1917 synthase
   a 23S rRNA uridine1911/1915/1917 -> a pseudouridine1911/1915/1917 in 23S rRNA  (cytosol)
   Genes: (A_nodosum_M_contig85_36_2 and A_nodosum_M_contig10081_1_1) or (A_nodosum_M_contig1290_26_1) or (A_nodosum_M_contig206_1_4) or (A_nodosum_M_contig394_26_2) or (A_nodosum_M_contig742_33_1) or (A_nodosum_M_contig85_36_2) or (A_nodosum_M_contig754_13_1) or (A_nodosum_M_contig566_10_1 and A_nodosum_M_contig399_15_1 and A_nodosum_M_contig566_3_1) or (A_nodosum_M_contig670_15_2) or (A_nodosum_M_contig86_34_1)

542. 23S rRNA pseudouridine955/2504/2580 synthase
   uridine955/2504/2580 in 23S rRNA -> a pseudouridine955/2504/2580 in 23S rRNA  (cytosol)
   Genes: A_nodosum_M_contig85_36_2 and A_nodosum_M_contig10081_1_1

543. tRNA pseudouridine synthase
   a uridine55 in tRNA -> a pseudouridine55 in tRNA  (cytosol)
   Genes: (A_nodosum_M_contig31_67_2) or (A_nodosum_M_contig52_99_2) or (A_nodosum_M_contig358_27_1) or (A_nodosum_M_contig564_7_1) or (A_nodosum_M_contig1383_16_2) or (A_nodosum_M_contig1316_17_2) or (A_nodosum_M_contig1300_9_1)

544. tRNA pseudouridine synthase
   a uridine65 in tRNA -> a pseudouridine65 in tRNA  (cytosol)
   Genes: (A_nodosum_M_contig1383_16_2) or (A_nodosum_M_contig564_7_1) or (A_nodosum_M_contig52_99_2) or (A_nodosum_M_contig1316_17_2) or (A_nodosum_M_contig754_13_1) or (A_nodosum_M_contig31_67_2) or (A_nodosum_M_contig1300_9_1) or (A_nodosum_M_contig358_27_1) or (A_nodosum_M_contig790_2_2) or (A_nodosum_M_contig394_26_2)

545. Pus7 protein
   a uridine13 in tRNA -> a pseudouridine13 in tRNA  (cytosol)
   Genes: (A_nodosum_M_contig564_7_1) or (A_nodosum_M_contig52_99_2) or (A_nodosum_M_contig1943_2_4) or (A_nodosum_M_contig1383_16_2) or (A_nodosum_M_contig127_1_4) or (A_nodosum_M_contig811_7_4) or (A_nodosum_M_contig811_7_4 and A_nodosum_M_contig127_1_4) or (A_nodosum_M_contig1316_17_2) or (A_nodosum_M_contig31_67_2) or (A_nodosum_M_contig1300_9_1) or (A_nodosum_M_contig358_27_1)

546. tRNA pseudouridine synthase
   a uridine32 in tRNA -> a pseudouridine32 in tRNA  (cytosol)
   Genes: (A_nodosum_M_contig52_99_2) or (A_nodosum_M_contig89_38_8) or (A_nodosum_M_contig564_7_1) or (A_nodosum_M_contig1383_16_2) or (A_nodosum_M_contig394_26_2) or (A_nodosum_M_contig670_15_2) or (A_nodosum_M_contig306_15_1) or (A_nodosum_M_contig1316_17_2) or (A_nodosum_M_contig407_19_1) or (A_nodosum_M_contig1300_9_1) or (A_nodosum_M_contig31_67_2) or (A_nodosum_M_contig358_27_1) or (A_nodosum_M_contig86_34_1)

547. 23S RNA PSI746 synthase
   uridine746 in 23S rRNA -> a pseudouridine746 in 23S rRNA  (cytosol)
   Genes: (A_nodosum_M_contig306_15_1) or (A_nodosum_M_contig394_26_2) or (A_nodosum_M_contig407_19_1) or (A_nodosum_M_contig670_15_2) or (A_nodosum_M_contig86_34_1)

548. 23S rRNA (uridine2552-2'-O)-methyltransferase
   S-adenosyl-L-methionine + uridine2552 in 23S rRNA -> a 2'-O-methyluridine2552 in 23S rRNA + S-adenosyl-L-homocysteine + H+  (cytosol)
   Genes: (A_nodosum_M_contig446_55_1) or (A_nodosum_M_contig87_51_1) or (A_nodosum_M_contig508_24_2) or (A_nodosum_M_contig333_3_2)

549. DNMT2 (gene name)
   S-adenosyl-L-methionine + a cytosine38 in tRNA -> a 5-methylcytosine38 in tRNA + S-adenosyl-L-homocysteine + H+  (cytosol)
   Genes: A_nodosum_M_contig15_65_1

550. S-adenosyl-L-methionine:tRNA (cytidine34/5-carboxymethylaminomethyluridine34-2'-O)-methyltransferase
   S-adenosyl-L-methionine + a cytidine34 in tRNA -> a 2'-O-methylcytidine34 in tRNA + S-adenosyl-L-homocysteine + H+  (cytosol)
   Genes: A_nodosum_M_contig34_43_1

551. S-adenosyl-L-methionine:tRNA (cytidine34/5-carboxymethylaminomethyluridine34-2'-O)-methyltransferase
   S-adenosyl-L-methionine + a 5-carboxymethylaminomethyluridine34 in tRNALeu -> a 5-carboxymethylaminomethyl-2'-O-methyluridine34 in tRNALeu + S-adenosyl-L-homocysteine + H+  (cytosol)
   Genes: A_nodosum_M_contig34_43_1

552. S-adenosyl-L-methionine:tRNA (cytidine32/uridine32-2'-O)-methyltransferase
   S-adenosyl-L-methionine + a cytidine 32 in tRNA -> a 2'-O-methylcytidine32 in tRNA + S-adenosyl-L-homocysteine + H+  (cytosol)
   Genes: A_nodosum_M_contig446_55_1

553. O-GlcNAc transferase
   UDP-N-acetyl-α-D-glucosamine + a [protein]-L-serine -> UDP + an N-acetyl-β-D-glucosaminyl-L-serine-[protein] + H+  (cytosol)
   Genes: (A_nodosum_M_contig360_16_1) or (A_nodosum_M_contig793_2_4) or (A_nodosum_M_contig1723_10_1 and A_nodosum_M_contig4526_2_1 and A_nodosum_M_contig10243_2_1) or (A_nodosum_M_contig1408_1_217) or (A_nodosum_M_contig493_35_3) or (A_nodosum_M_contig32_83_1) or (A_nodosum_M_contig576_1_4) or (A_nodosum_M_contig2737_3_1 and A_nodosum_M_contig1723_9_1 and A_nodosum_M_contig641_9_2 and A_nodosum_M_contig1723_7_1) or (A_nodosum_M_contig8366_1_2 and A_nodosum_M_contig7772_1_1) or (A_nodosum_M_contig155_29_1) or (A_nodosum_M_contig351_37_1 and A_nodosum_M_contig351_36_1) or (A_nodosum_M_contig82_60_14) or (A_nodosum_M_contig2186_1_1) or (A_nodosum_M_contig1529_5_48) or (A_nodosum_M_contig661_20_5) or (A_nodosum_M_contig170_14_1) or (A_nodosum_M_contig10243_6_1) or (A_nodosum_M_contig9606_2_1) or (A_nodosum_M_contig641_11_1) or (A_nodosum_M_contig10763_6_1) or (A_nodosum_M_contig9994_1_1)

554. O-GlcNAc transferase
   UDP-N-acetyl-α-D-glucosamine + a [protein]-L-threonine -> UDP + an N-acetyl-β-D-glucosaminyl-L-threonine-[protein] + H+  (cytosol)
   Genes: (A_nodosum_M_contig493_35_3) or (A_nodosum_M_contig360_16_1) or (A_nodosum_M_contig1723_10_1 and A_nodosum_M_contig4526_2_1 and A_nodosum_M_contig10243_2_1) or (A_nodosum_M_contig1408_1_217) or (A_nodosum_M_contig793_2_4) or (A_nodosum_M_contig576_1_4) or (A_nodosum_M_contig2737_3_1 and A_nodosum_M_contig1723_9_1 and A_nodosum_M_contig641_9_2 and A_nodosum_M_contig1723_7_1) or (A_nodosum_M_contig32_83_1) or (A_nodosum_M_contig8366_1_2 and A_nodosum_M_contig7772_1_1) or (A_nodosum_M_contig155_29_1) or (A_nodosum_M_contig351_37_1 and A_nodosum_M_contig351_36_1) or (A_nodosum_M_contig82_60_14) or (A_nodosum_M_contig2186_1_1) or (A_nodosum_M_contig1529_5_48) or (A_nodosum_M_contig661_20_5) or (A_nodosum_M_contig170_14_1) or (A_nodosum_M_contig10243_6_1) or (A_nodosum_M_contig9606_2_1) or (A_nodosum_M_contig641_11_1) or (A_nodosum_M_contig10763_6_1) or (A_nodosum_M_contig9994_1_1)

555. ATP:[protein]-N6-D-ribulosyl-L-lysine 3-phosphotransferase
   a [protein]-N6-D-ribulosyl-L-lysine + ATP <-> a [protein]-N6-(3-O-phospho-D-ribulosyl)-L-lysine + ADP + H+  (cytosol)
   Genes: (A_nodosum_M_contig501_35_1) or (A_nodosum_M_contig12_89_2) or (A_nodosum_M_contig1130_33_1 and A_nodosum_M_contig1130_32_1) or (A_nodosum_M_contig1130_32_1)

556. ATP:[protein]-N6-D-fructosyl-L-lysine 3-phosphotransferase
   a [protein]-N6-(1-deoxy-D-fructos-1-yl)-L-lysine + ATP -> a [protein]-N6-(1-deoxy-3-O-phospho-D-fructos-1-yl)-L-lysine + ADP + H+  (cytosol)
   Genes: A_nodosum_M_contig501_35_1

557. alpha-galactosidase
   an α-D-galactoside + H2O -> α-D-galactopyranose + a non galactosylated galactose acceptor  (cytosol)
   Genes: (A_nodosum_M_contig113_13_2) or (A_nodosum_M_contig609_12_3) or (A_nodosum_M_contig113_13_2 and A_nodosum_M_contig609_12_3)

558. N-acetylphosphatidylethanolamine phosphatidohydrolase
   an N-acylphosphatidylethanolamine + H2O -> an N-acylethanolamine + a phosphatidate + H+  (cytosol)
   Genes: A_nodosum_M_contig1485_15_2

559. RXN-12201
   a maltodextrin + ATP + H2O <-> a 6-phosphogluco-maltodextrin + AMP + phosphate  (cytosol)
   Genes: (A_nodosum_M_contig1005_10_1) or (A_nodosum_M_contig1726_4_1) or (A_nodosum_M_contig168_8_1) or (A_nodosum_M_contig256_28_1)

560. RXN-12252
   (2-hydroxyphenyl)methyl 1-hydroxy-6-oxocyclohex-2-ene-1-carboxylate + H2O -> 1-hydroxy-6-oxocyclohex-2-ene-1-carboxylate + salicyl alcohol + H+  (cytosol)
   Genes: (A_nodosum_M_contig76_19_3 and A_nodosum_M_contig12687_1_1) or (A_nodosum_M_contig226_6_1)

561. RXN-12304
   ATP + (2E,6E)-farnesol -> ADP + (2E,6E)-farnesyl phosphate + H+  (cytosol)
   Genes: A_nodosum_M_contig4134_14_1

562. RXN-12307
   ATP + geraniol -> ADP + geranyl monophosphate + H+  (cytosol)
   Genes: A_nodosum_M_contig4134_14_1

563. RXN-12325
   ATP + geranylgeraniol -> ADP + all-trans-geranyl-geranyl monophosphate + H+  (cytosol)
   Genes: A_nodosum_M_contig4134_14_1

564. (3S)-2,3-epoxy-2,3-dihydrosqualene mutase [cyclizing, (17Z)-protosta-17(20),24-dien-3beta-ol-forming]
   (3S)-2,3-epoxy-2,3-dihydrosqualene -> (17Z)-protosta-17(20),24-dien-3β-ol  (cytosol)
   Genes: A_nodosum_M_contig96_28_2

565. ferredoxin-NAD+ reductase
   a reduced 2[4Fe-4s] ferredoxin + NAD+ + H+ <-> an oxidized 2[4Fe-4s] ferredoxin + NADH  (cytosol)
   Genes: (A_nodosum_M_contig682_18_1) or (A_nodosum_M_contig89_26_2)

566. S-adenosyl-L-methionine:tRNA (guanine26-N2)-dimethyltransferase
   2 S-adenosyl-L-methionine + a guanine26 in tRNA -> an N2dimethylguanine26 in tRNA + 2 S-adenosyl-L-homocysteine + 2 H+  (cytosol)
   Genes: (A_nodosum_M_contig154_24_1) or (A_nodosum_M_contig712_14_1) or (A_nodosum_M_contig223_2_1) or (A_nodosum_M_contig712_14_1 and A_nodosum_M_contig154_24_1) or (A_nodosum_M_contig223_3_1)

567. S-adenosyl-L-methionine:tRNA (guanine26-N2/guanine27-N2)-dimethyltransferase
   S-adenosyl-L-methionine + a guanine26/guanine27 in tRNA -> an N2-methylguanine26/guanine27 in tRNA + S-adenosyl-L-homocysteine + H+  (cytosol)
   Genes: (A_nodosum_M_contig712_14_1 and A_nodosum_M_contig154_24_1) or (A_nodosum_M_contig712_14_1) or (A_nodosum_M_contig154_24_1)

568. S-adenosyl-L-methionine:tRNA (guanine26-N2/guanine27-N2)-dimethyltransferase
   S-adenosyl-L-methionine + an N2-methylguanine26/guanine27 in tRNA -> an N2 dimethylguanine26/guanine27 in tRNA + S-adenosyl-L-homocysteine + H+  (cytosol)
   Genes: (A_nodosum_M_contig712_14_1 and A_nodosum_M_contig154_24_1) or (A_nodosum_M_contig712_14_1) or (A_nodosum_M_contig154_24_1)

569. S-adenosyl-L-methionine:tRNA (guanine26-N2/guanine27-N2)-dimethyltransferase
   S-adenosyl-L-methionine + an N2 dimethylguanine26/guanine27 in tRNA -> an N2-dimethylguanine26/N2-methylguanine27 + S-adenosyl-L-homocysteine + H+  (cytosol)
   Genes: (A_nodosum_M_contig712_14_1 and A_nodosum_M_contig154_24_1) or (A_nodosum_M_contig712_14_1) or (A_nodosum_M_contig154_24_1)

570. S-adenosyl-L-methionine:tRNA (guanine26-N2/guanine27-N2)-dimethyltransferase
   S-adenosyl-L-methionine + an N2-dimethylguanine26/N2-methylguanine27 -> an N2-dimethylguanine26/N2-dimethylguanine27 + S-adenosyl-L-homocysteine + H+  (cytosol)
   Genes: (A_nodosum_M_contig712_14_1 and A_nodosum_M_contig154_24_1) or (A_nodosum_M_contig712_14_1) or (A_nodosum_M_contig154_24_1)

571. S-adenosyl-L-methionine:tRNA (guanine26-N2/guanine27-N2)-dimethyltransferase
   4 S-adenosyl-L-methionine + a guanine26/guanine27 in tRNA -> an N2-dimethylguanine26/N2-dimethylguanine27 + 4 S-adenosyl-L-homocysteine + 4 H+  (cytosol)
   Genes: (A_nodosum_M_contig712_14_1 and A_nodosum_M_contig154_24_1) or (A_nodosum_M_contig712_14_1) or (A_nodosum_M_contig154_24_1)

572. MJ0883 (gene name)
   S-adenosyl-L-methionine + a guanine37 in tRNA -> an N1-methylguanine37 in tRNA + S-adenosyl-L-homocysteine + H+  (cytosol)
   Genes: A_nodosum_M_contig88_92_7

573. S-adenosyl-L-methionine:tRNA (guanine9-N1)-methyltransferase
   S-adenosyl-L-methionine + a guanine9 in tRNA -> an N1-methylguanine9 in tRNA + S-adenosyl-L-homocysteine + H+  (cytosol)
   Genes: (A_nodosum_M_contig254_32_2) or (A_nodosum_M_contig209_15_1)

574. AqTrmI
   2 S-adenosyl-L-methionine + an adenine57/adenine58 in tRNA -> 2 S-adenosyl-L-homocysteine + N1-methyladenine57/N1-methyladenine58 in tRNA + 2 H+  (cytosol)
   Genes: (A_nodosum_M_contig1231_11_1) or (A_nodosum_M_contig67_100_1 and A_nodosum_M_contig67_101_1) or (A_nodosum_M_contig102_88_1) or (A_nodosum_M_contig918_6_1) or (A_nodosum_M_contig67_100_1) or (A_nodosum_M_contig67_101_1)

575. S-adenosyl-L-methionine:tRNA (adenine22-N1)-methyltransferase
   S-adenosyl-L-methionine + an adenine22 in tRNA -> N1-methyladenine22 in tRNA + S-adenosyl-L-homocysteine + H+  (cytosol)
   Genes: A_nodosum_M_contig4399_2_1

576. GDP-D-glucose phosphorylase
   GDP-α-D-glucose + phosphate <-> α-D-glucopyranose 1-phosphate + GDP + H+  (cytosol)
   Genes: (A_nodosum_M_contig223_19_1) or (A_nodosum_M_contig223_21_2) or (A_nodosum_M_contig223_21_2 and A_nodosum_M_contig223_19_1)